# Multi-process regulation > RAM (Regulation of Ace2 and Morphogenesis) signalling > protein kinase component (NDR)

Organism: Oryza sativa ssp. indica
Source: MapMan bin assignment (PLAZA 5.0)

Genes assigned to this bin (4):
- OsR498G0100292200.01
- OsR498G0511165600.01
- OsR498G1018898700.01
- OsR498G1221346100.01

Identifier: 27.12.1
Parent bin: Multi-process regulation > RAM (Regulation of Ace2 and Morphogenesis) signalling
